A KEGG organism pathway
Organism: Tetraodon nigroviridis (spotted green pufferfish) (Eukaryotes > Animals > Fishes > other Teleostei)
The steps and any description are KEGG's general ones. This genome's genes are matched to them by orthology.
Only part of this genome's gene assignments is listed here.

Reaction sequence 1 (genes listed for only part of it):
(1) Dolichyl phosphate D-mannose + [Protein]-L-serine => (Man)1 (Ser/Thr)1. Dolichyl phosphate D-mannose + [Protein]-L-serine <=> Dolichyl phosphate + G13027 (R07620, EC 2.4.1.109). Catalysed by dolichyl-phosphate-mannose-protein mannosyltransferase: GSTEN00003403G001.
(2) (Man)1 (Ser/Thr)1 => (GlcNAc)1 (Man)1 (Ser/Thr)1. UDP-N-acetyl-D-glucosamine + G13027 <=> UDP + G13087 (R11407, EC 2.4.1.312). Catalysed by protein O-mannose beta-1,4-N-acetylglucosaminyltransferase: GSTEN00012312G001.
(3) (GlcNAc)1 (Man)1 (Ser/Thr)1 => O-mannose core M3. G13087 + UDP-N-acetyl-D-galactosamine <=> O-mannose core M3 + UDP (R12292, EC 2.4.1.313). Catalysed by beta-1,3-N-acetylgalactosaminyltransferase 2: GSTEN00030871G001.
(4) O-mannose core M3 => Phospho-core M3. O-mannose core M3 + ATP <=> Phospho-core M3 + ADP (R12293, EC 2.7.1.183). Catalysed by glycoprotein-mannosyl O6-kinase: GSTEN00000504G001, GSTEN00013652G001.
(5) New starting compound: CTP + D-Ribitol 5-phosphate => CDP-ribitol. Reaction R02921.
(6) CDP-ribitol + Phospho-core M3 => (GalNAc)1 (GlcNAc)1 (Man)1 (Rib-ol)1 (P)2 (Ser/Thr)1. Phospho-core M3 + CDP-ribitol <=> G13093 + CMP (R12294, EC 2.7.8.-). Catalysed by fukutin: GSTEN00024782G001.
(7) (GalNAc)1 (GlcNAc)1 (Man)1 (Rib-ol)1 (P)2 (Ser/Thr)1 => (GalNAc)1 (GlcNAc)1 (Man)1 (Rib-ol)2 (P)3 (Ser/Thr)1. G13093 + CDP-ribitol <=> G13094 + CMP (R12295, EC 2.7.8.-). Catalysed by fukutin-related protein: GSTEN00014836G001.
(8) (GalNAc)1 (GlcNAc)1 (Man)1 (Rib-ol)2 (P)3 (Ser/Thr)1 => (GalNAc)1 (GlcNAc)1 (Man)1 (Rib-ol)2 (Xyl)1 (P)3 (Ser/Thr)1. UDP-D-xylose + G13094 <=> UDP + G13095 (R12244, EC 2.4.2.61). Catalysed by alpha-dystroglycan beta1,4-xylosyltransferase: GSTEN00015931G001.
(9) (GalNAc)1 (GlcNAc)1 (Man)1 (Rib-ol)2 (Xyl)1 (P)3 (Ser/Thr)1 => (GalNAc)1 (GlcA)1 (GlcNAc)1 (Man)1 (Rib-ol)2 (Xyl)1 (P)3 (Ser/Thr)1. G13095 + UDP-D-glucuronate <=> G13096 + UDP (R12296, EC 2.4.1.-). Catalysed by beta-1,4-glucuronyltransferase 1: GSTEN00005647G001.
(10) (GalNAc)1 (GlcA)1 (GlcNAc)1 (Man)1 (Rib-ol)2 (Xyl)1 (P)3 (Ser/Thr)1 => (GalNAc)1 (GlcA)1 (GlcNAc)1 (Man)1 (Rib-ol)2 (Xyl)2 (P)3 (Ser/Thr)1. G13096 + UDP-D-xylose <=> G13097 + UDP (R12297, EC 2.4.2.-). Catalysed by glycosyltransferase-like protein LARGE: GSTEN00003558G001, GSTEN00013903G001.
(11) (GalNAc)1 (GlcA)1 (GlcNAc)1 (Man)1 (Rib-ol)2 (Xyl)2 (P)3 (Ser/Thr)1 => (GalNAc)1 (GlcA)2 (GlcNAc)1 (Man)1 (Rib-ol)2 (Xyl)2 (P)3 (Ser/Thr)1. G13097 + UDP-D-glucuronate <=> G13098 + UDP (R12298, EC 2.4.1.-). Catalysed by glycosyltransferase-like protein LARGE: GSTEN00003558G001, GSTEN00013903G001.

Further reactions:
(GlcNAc)1 (Man)1 (Ser/Thr)1 => (GlcNAc)2 (Man)1 (Ser/Thr)1. UDP-N-acetyl-D-glucosamine + G13026 <=> UDP + G13028 (R07621, EC 2.4.1.-). Catalysed by mannosyl alpha-1,6-glycoprotein beta-1,6-N-acetyl-glucosaminyltransferase, isozyme B: GSTEN00021837G001.

Other genes on the map:
GSTEN00019545G001: unnamed protein product [K00735; EC 2.4.1.135]
GSTEN00013406G001: unnamed protein product [K00781; EC 2.4.3.6]
GSTEN00006850G001: unnamed protein product [K03663; EC 2.4.1.152]
GSTEN00006851G001: unnamed protein product [K03663; EC 2.4.1.152]
GSTEN00009901G001: unnamed protein product [K03663; EC 2.4.1.152]
GSTEN00010864G001: unnamed protein product [K03663; EC 2.4.1.152]
GSTEN00029413G001: unnamed protein product [K03663; EC 2.4.1.152]
GSTEN00031978G001: unnamed protein product [K03663; EC 2.4.1.152]
GSTEN00031979G001: unnamed protein product [K03663; EC 2.4.1.152]
GSTEN00031980G001: unnamed protein product [K03663; EC 2.4.1.152]
GSTEN00007296G001: unnamed protein product [K07966; EC 2.4.1.22, 2.4.1.90, 2.4.1.38, 2.4.1.-]
GSTEN00010496G001: unnamed protein product [K07966; EC 2.4.1.22, 2.4.1.90, 2.4.1.38, 2.4.1.-]
GSTEN00012074G001: unnamed protein product [K07966; EC 2.4.1.22, 2.4.1.90, 2.4.1.38, 2.4.1.-]
GSTEN00026511G001: unnamed protein product [K07967; EC 2.4.1.22, 2.4.1.90, 2.4.1.38, 2.4.1.-]
GSTEN00006674G001: unnamed protein product [K07968; EC 2.4.1.90, 2.4.1.38, 2.4.1.-]
GSTEN00007669G001: unnamed protein product [K07968; EC 2.4.1.90, 2.4.1.38, 2.4.1.-]
GSTEN00018796G001: unnamed protein product [K10157; EC 2.4.1.135]

Name of this pathway: Mannose type O-glycan biosynthesis - Tetraodon nigroviridis (spotted green pufferfish)
KEGG pathway tng00515
Class: Metabolism > Glycan biosynthesis and metabolism

Biosynthesis of mammalian O-mannosyl glycans is initiated by the transfer of mannose from mannose-P-Dol to serine or threonine residue, followed by extensions with N-acetylglucosamine (GlcNAc) and galactose (Gal) to generate core M1, M2 and M3 glycans. Core M1 and M2 glycans can then be further attached by fucose residues, sialic acid terminals and sulfatded glucuroinc acid terminals. Core M3 glycan is involved in the synthesis of alpha-dystroglycan, a heavily glycosylated protein found in muscle and brain tissues. Core M3 glycan contains a tandem repeat of ribitol 5-phosphate (Rbo5P) and -alpha3-GlcA-beta3-Xyl- repeating structures. Defects of genes encoding core glycans and modified core M3 glycans are associated with various congenital diseases, such as muscular dystrophies caused by reduced O-mannosylation of alpha-dystroglycan in skeletal muscles.
